Prephenate biosynthesis in Piedraia hortae CBS 480.64

Class: Metabolic intermediate biosynthesis. Proteins placed by automatic annotation (unreviewed entries).

Sub-pathway: prephenate from chorismate
Step 1 of 1: chorismate mutase (EC 5.4.99.5). Genes: K470DRAFT_215883 (A0A6A7C0G1)
  chorismate = prephenate [RHEA:13897]
